Organism: Mus musculus (translated from human by orthology)

Regulation collected from pathway and interaction resources:
Ar (Androgen receptor) regulates transcription of [this gene product] [HTRIdb; PMID 20610535]
Esr2 (Estrogen receptor beta) regulates transcription of [this gene product] [PAZAR; PMID 21235772]
Foxp3 (Forkhead box protein P3) regulates transcription of [this gene product] [HTRIdb; PMID 20554955]
Binding partners, no direction known: Smad9 [HPRD, SPIKE; PMID 15231748]

Target: Man1c1
Identifier: Q6NXK9